Pathway: RNA polymerase - Paenibacillus barcinonensis
KEGG pathway pbac03020
Organism: Paenibacillus barcinonensis (Prokaryotes > Bacteria > Bacilli > Paenibacillus)
Projected from a reference pathway through KEGG orthologs, so not all of it need apply to this organism.
Class: Genetic Information Processing > Transcription

Genes:
  rpoB (HUB98_13715): DNA-directed RNA polymerase subunit beta [K03043; EC 2.7.7.6]
  rpoC (HUB98_13710): DNA-directed RNA polymerase subunit beta' [K03046; EC 2.7.7.6]
  HUB98_13535: DNA-directed RNA polymerase subunit alpha [K03040; EC 2.7.7.6]
  HUB98_07510: DNA-directed RNA polymerase subunit omega [K03060; EC 2.7.7.6]
  HUB98_17665: DNA-directed RNA polymerase subunit delta [K03048]
